Organism: Limnohabitans planktonicus II-D5. Proteins placed by automatic annotation (unreviewed entries).

Other members. Genes: H663_001410 (A0A2T7UJ51)

Pathway: L-phenylalanine degradation (amino-acid degradation) in Limnohabitans planktonicus II-D5.
